Organism: Beta vulgaris
Source: MapMan bin assignment (PLAZA 5.0)

Genes assigned to this bin (5):
EL10Ac7g17843, EL10Ac2g04427, EL10Ac7g17341, EL10Ac4g07999, EL10As2g23235

MapMan bin: Protein modification > phosphorylation > TKL protein kinase superfamily > protein kinase (LRR-I)
Identifier: 18.4.1.1
Parent bin: Protein modification > phosphorylation > TKL protein kinase superfamily
